L-lysine biosynthesis via DAP pathway in Herbaspirillum aquaticum

Class: Amino-acid biosynthesis. Proteins placed by automatic annotation (unreviewed entries).

Sub-pathway: (S)-tetrahydrodipicolinate from L-aspartate
Step 1 of 4: aspartate kinase (EC 2.7.2.4). Genes: CEJ45_03490 (A0A225SYJ0)
  L-aspartate + ATP = 4-phospho-L-aspartate + ADP [RHEA:23776]
Step 2 of 4: aspartate-semialdehyde dehydrogenase (EC 1.2.1.11). Genes: asd (CEJ45_09820, A0A225SW24)
  L-aspartate 4-semialdehyde + phosphate + NADP(+) = 4-phospho-L-aspartate + NADPH + H(+) [RHEA:24284]
Step 3 of 4: 4-hydroxy-tetrahydrodipicolinate synthase (EC 4.3.3.7). Genes: dapA (CEJ45_13055, A0A225STB1), dapA (CEJ45_09920, A0A225SVY3)
  L-aspartate 4-semialdehyde + pyruvate = (2S,4S)-4-hydroxy-2,3,4,5-tetrahydrodipicolinate + H2O + H(+) [RHEA:34171]
Step 4 of 4: 4-hydroxy-tetrahydrodipicolinate reductase (EC 1.17.1.8). Genes: dapB (CEJ45_18010, A0A225SPX7)
  (S)-2,3,4,5-tetrahydrodipicolinate + NADP(+) + H2O = (2S,4S)-4-hydroxy-2,3,4,5-tetrahydrodipicolinate + NADPH + H(+) [RHEA:35331]
  (S)-2,3,4,5-tetrahydrodipicolinate + NAD(+) + H2O = (2S,4S)-4-hydroxy-2,3,4,5-tetrahydrodipicolinate + NADH + H(+) [RHEA:35323]

Sub-pathway: LL-2,6-diaminopimelate from (S)-tetrahydrodipicolinate (succinylase route)
Step 1 of 3: 2,3,4,5-tetrahydropyridine-2,6-dicarboxylate N-succinyltransferase (EC 2.3.1.117). Genes: dapD (CEJ45_03595, A0A225SYL8)
  (S)-2,3,4,5-tetrahydrodipicolinate + succinyl-CoA + H2O = (S)-2-succinylamino-6-oxoheptanedioate + CoA [RHEA:17325]
Step 3 of 3: succinyl-diaminopimelate desuccinylase (EC 3.5.1.18). Genes: CEJ45_20365 (A0A225SNC6), dapE (CEJ45_03585, A0A225SZ11)
  N-succinyl-(2S,6S)-2,6-diaminopimelate + H2O = (2S,6S)-2,6-diaminopimelate + succinate [RHEA:22608]

Sub-pathway: DL-2,6-diaminopimelate from LL-2,6-diaminopimelate
Step 1 of 1: diaminopimelate epimerase (EC 5.1.1.7). Genes: dapF (CEJ45_10485, A0A225SV34)
  (2S,6S)-2,6-diaminopimelate = meso-2,6-diaminopimelate [RHEA:15393]

Sub-pathway: L-lysine from DL-2,6-diaminopimelate
Step 1 of 1: diaminopimelate decarboxylase (EC 4.1.1.20). Genes: lysA (CEJ45_14345, A0A225SSJ3)
  meso-2,6-diaminopimelate + H(+) = L-lysine + CO2 [RHEA:15101]
